Organism: Gynuella sunshinyii YC6258. Proteins placed by automatic annotation (unreviewed entries).

Sub-pathway: N-formimidoyl-L-glutamate from L-histidine
Step 1 of 3: histidine ammonia-lyase (EC 4.3.1.3). Genes: hutH (YC6258_03186, A0A0C5VKL9)
  L-histidine = trans-urocanate + NH4(+) [RHEA:21232]
Step 2 of 3: urocanate hydratase (EC 4.2.1.49). Genes: hutU (YC6258_03187, A0A0C5VPB0)
  4-imidazolone-5-propanoate = trans-urocanate + H2O [RHEA:13101]
Step 3 of 3: imidazolonepropionase (EC 3.5.2.7). Genes: hutI (YC6258_03185, A0A0C5VLR0)
  4-imidazolone-5-propanoate + H2O = N-formimidoyl-L-glutamate [RHEA:23660]

Pathway: L-histidine degradation into L-glutamate (amino-acid degradation) in Gynuella sunshinyii YC6258.
